Photosynthesis > photophosphorylation > photosystem II > assembly > assembly factor (HCF106)
Spirodela polyrhiza, MapMan bin assignment (PLAZA 5.0)

Identifier: 1.1.1.3.4
Parent bin: Photosynthesis > photophosphorylation > photosystem II > assembly

Genes assigned to this bin (1):
- Spipo17G0043800
